Isopentenyl diphosphate biosynthesis via DXP pathway in Thioalkalivibrio paradoxus ARh 1

Class: Isoprenoid biosynthesis. Proteins placed by automatic annotation (unreviewed entries).

Sub-pathway: isopentenyl diphosphate from 1-deoxy-D-xylulose 5-phosphate
Step 1 of 6: 1-deoxy-D-xylulose-5-phosphate reductoisomerase (EC 1.1.1.267). Genes: dxr (THITH_10430, W0DMV7)
  2-C-methyl-D-erythritol 4-phosphate + NADP(+) = 1-deoxy-D-xylulose 5-phosphate + NADPH + H(+) [RHEA:13717]
Step 2 of 6: 2-C-methyl-D-erythritol 4-phosphate cytidylyltransferase (EC 2.7.7.60). Genes: ispD (THITH_07095, W0DLB7)
  2-C-methyl-D-erythritol 4-phosphate + CTP + H(+) = 4-CDP-2-C-methyl-D-erythritol + diphosphate [RHEA:13429]
Step 3 of 6: 4-(cytidine 5'-diphospho)-2-C-methyl-D-erythritol kinase (EC 2.7.1.148). Genes: ispE (THITH_14790, W0DL67)
  4-CDP-2-C-methyl-D-erythritol + ATP = 4-CDP-2-C-methyl-D-erythritol 2-phosphate + ADP + H(+) [RHEA:18437]
Step 4 of 6: 2-C-methyl-D-erythritol 2,4-cyclodiphosphate synthase (EC 4.6.1.12). Genes: ispF (THITH_07110, W0DHF4)
  4-CDP-2-C-methyl-D-erythritol 2-phosphate = 2-C-methyl-D-erythritol 2,4-cyclic diphosphate + CMP [RHEA:23864]
Step 5 of 6: (E)-4-hydroxy-3-methylbut-2-enyl-diphosphate synthase (flavodoxin) (EC 1.17.7.3). Genes: ispG (THITH_05130, W0DLK2)
  (2E)-4-hydroxy-3-methylbut-2-enyl diphosphate + oxidized [flavodoxin] + H2O + 2 H(+) = 2-C-methyl-D-erythritol 2,4-cyclic diphosphate + reduced [flavodoxin] [RHEA:43604]
Step 6 of 6: 4-hydroxy-3-methylbut-2-enyl diphosphate reductase (EC 1.17.7.4). Genes: ispH (THITH_00970, W0DEL1)
  dimethylallyl diphosphate + 2 oxidized [2Fe-2S]-[ferredoxin] + H2O = (2E)-4-hydroxy-3-methylbut-2-enyl diphosphate + 2 reduced [2Fe-2S]-[ferredoxin] + 2 H(+) [RHEA:24825]
  isopentenyl diphosphate + 2 oxidized [2Fe-2S]-[ferredoxin] + H2O = (2E)-4-hydroxy-3-methylbut-2-enyl diphosphate + 2 reduced [2Fe-2S]-[ferredoxin] + 2 H(+) [RHEA:24488]
